A KEGG organism pathway
Organism: Pseudothermotoga thermarum (Prokaryotes > Bacteria > Thermotogota > Pseudothermotoga)
Genes are placed on KEGG's reference pathway by orthology. The organism may not use every step.
Only part of this genome's gene assignments is listed here.

Genes
* Theth_1816: Phospho-N-acetylmuramoyl-pentapeptide-transferase [K01000; EC 2.7.8.13]
* Theth_1510: D-alanine--D-alanine ligase [K01921; EC 6.3.2.4]
* Theth_1771: D-alanine--D-alanine ligase [K01921; EC 6.3.2.4]

Name of this pathway: Vancomycin resistance - Pseudothermotoga thermarum
KEGG pathway tta01502
Class: Human Diseases > Drug resistance: antimicrobial

Vancomycin (VCM) is a glycopeptide antibiotic agent that inhibits the synthesis of peptidolgycan in the production of bacterial cell walls. It is active in most Gram-positive bacteria and acts by binding to the D-Ala-D-Ala C-terminus of pentapeptide, thus blocking the addition of subunits to the peptidoglycan backbone. The resistance to VCM was first described among enterococci in the late 1980s in Europe. Subsequently, vancomycin-resistant enteococci (VRE) have been observed in many countries. The genes encoding resistance are carried on plasmids that can tranfer themselves from cell to cell and on tranponsons that can jump from plamids to the chromosome. Up to now, at least six resistance operon types are characterized, namely VanA, VanB, VanC, VanD, VanE and VanG. The VanA and VanB operons are detected on plasmids or in the chromosome, whereas the rest are found in the chromosome. In addition, Streptomyces, which is non-pathogenic, non-glycopeptide-producing actinomycete, also shows high-level resistance to VCM. In Streptomyces, novel genes (vanK and vanJ) are characterized with no counterparts found in the resistance clusters of pathogenic bacteria. The expression of vancomycin resistance pathway is induced by the VanS-VanR two component system, and D-Ala-D-Lac or D-Ala-D-Ser dipsipeptides are formed in place of D-Ala-D-Ala dipeptide. Thus, VCM cannot bind to pentadepsipeptide[D-Lac] or pentadepsipeptide[D-Ser]. The D-Ala-D-Lac variation shows high levels of resistance to VCM, especially in VanA type, wheras the D-Ala-D-Ser variation shows low levels of resistance. The modified pepidoglycan can interact with cross-linking enzymes (PBPs), thus cell wall is successfully formed.
